1-deoxy-D-xylulose 5-phosphate biosynthesis in Desulfotomaculum nigrificans CO-1-SRB

Class: Metabolic intermediate biosynthesis. Proteins placed by automatic annotation (unreviewed entries).

Sub-pathway: 1-deoxy-D-xylulose 5-phosphate from D-glyceraldehyde 3-phosphate and pyruvate
Step 1 of 1: 1-deoxy-D-xylulose-5-phosphate synthase (EC 2.2.1.7). Genes: dxs (Desca_2103, F6B9P6)
  D-glyceraldehyde 3-phosphate + pyruvate + H(+) = 1-deoxy-D-xylulose 5-phosphate + CO2 [RHEA:12605]
